Cysteine Metabolism in Halobacteriovorax marinus SJ
Subsystem of EMBL GEMs Halobacteriovorax marinus SJ, a genome-scale metabolic model of Halobacteriovorax marinus SJ. It holds 10 reactions and 10 genes.
The model file names no subsystems; reactions are grouped by the subsystem or pathway that their identifiers have in BiGG, VMH, KEGG or MetaCyc, so a group may be only a fragment of its pathway.

- O-Acetyl-L-serine + Reduced thioredoxin + Thiosulfate <=> Acetate + L-Cysteine + H+ + Sulfite + Oxidized thioredoxin in the cytosol. Cysteine synthase  Thiosulfate (EC 2.5.1.47, 2.5.1.49, 4.2.99.8), no gene assigned.
- L-Cysteine + H2O => Hydrogen sulfide + Ammonium + Pyruvate in the cytosol. Cysteine Desulfhydrase (EC 4.4.1.8), encoded by WP_014245545.1.
- 2-Oxoglutarate + L-Cysteine <=> L-Glutamate + Mercaptopyruvate in the cytosol. Cysteine transaminase (EC 2.6.1.3), no gene assigned.
- Cys-Gly + H2O => L-Cysteine + Glycine in the cytosol. Alanyl aminopeptidase (cys-gly) (EC 3.4.13.18), encoded by WP_014243873.1 or WP_014244983.1 or WP_052590572.1.
- ATP + GTP + H2O + Sulfate => Adenosine 5'-phosphosulfate + GDP + Phosphate + Diphosphate in the cytosol. Sulfate adenyltransferase (EC 2.7.7.4), encoded by WP_014245821.1.
- Adenosine 5'-phosphosulfate + ATP => ADP + H+ + 3'-Phosphoadenylyl sulfate in the cytosol. Adenylyl-sulfate kinase (EC 2.7.1.25), no gene assigned.
- 3'-Phosphoadenylyl sulfate + Reduced thioredoxin => 2 H+ + Adenosine 3',5'-bisphosphate + Sulfite + Oxidized thioredoxin in the cytosol. Phosphoadenylyl-sulfate reductase (thioredoxin) (EC 1.8.4.8), encoded by WP_014242992.1.
- H2O + Adenosine 3',5'-bisphosphate => AMP + Phosphate in the cytosol. 3',5'-bisphosphate nucleotidase (EC 3.1.3.7), encoded by WP_014242828.1 or WP_014244480.1.
- Glutaredoxin (reduced) + 3'-Phosphoadenylyl sulfate => Glutaredoxin (oxidized) + 2 H+ + Adenosine 3',5'-bisphosphate + Sulfite in the cytosol. Phosphoadenylyl-sulfate reductase (glutaredoxin) (EC 1.8.4.8), encoded by WP_014244865.1.
- O-Acetyl-L-serine + Thiosulfate => Acetate + S-Sulfo-L-cysteine in the cytosol. O-acetyl-L-serine sulfhydrylase (EC 2.5.1.47), encoded by WP_014245470.1.